L-serine biosynthesis in Kozakia baliensis

Class: Amino-acid biosynthesis. Proteins placed by automatic annotation (unreviewed entries).

Sub-pathway: L-serine from 3-phospho-D-glycerate
Step 1 of 3: phosphoglycerate dehydrogenase (EC 1.1.1.95); 2-oxoglutarate reductase (EC 1.1.1.399). Genes: A0U89_07790 (A0A1D8UTU2)
  (2R)-3-phosphoglycerate + NAD(+) = 3-phosphooxypyruvate + NADH + H(+) [RHEA:12641]
  (R)-2-hydroxyglutarate + NAD(+) = 2-oxoglutarate + NADH + H(+) [RHEA:49612]
Step 2 of 3: phosphoserine transaminase (EC 2.6.1.52). Genes: A0U89_10440 (A0A1D8UV09)
  O-phospho-L-serine + 2-oxoglutarate = 3-phosphooxypyruvate + L-glutamate [RHEA:14329]
Step 3 of 3: phosphoserine phosphatase (EC 3.1.3.3). Genes: A0U89_13040 (A0A1D8UW85)
  O-phospho-L-serine + H2O = L-serine + phosphate [RHEA:21208]
  O-phospho-D-serine + H2O = D-serine + phosphate [RHEA:24873]
